MapMan bin: Redox homeostasis > glutathione-based redox regulation > glutathione S-transferase activities > class phi glutathione S-transferase
Species: Oropetium thomaeum
Database: MapMan bin assignment (PLAZA 5.0)
Identifier: 10.3.3.4
Parent bin: Redox homeostasis > glutathione-based redox regulation > glutathione S-transferase activities

Genes assigned to this bin (13):
Ot_Chr1_g11373, Ot_Chr2_g06497, Ot_Chr3_g09875, Ot_Chr3_g12612, Ot_Chr4_g08446, Ot_Chr4_g22664, Ot_Chr4_gn35313, Ot_Chr4_gn35314, Ot_Chr5_g15534, Ot_Chr5_g15539, Ot_Chr5_gn36187, Ot_Chr6_gn37170, Ot_Chr9_g13807
